Vitamin B12 metabolism in Aerococcus christensenii CCUG28831
Subsystem of AGORA2 Aerococcus christensenii CCUG28831, a genome-scale metabolic model of Aerococcus christensenii CCUG28831, version 2.01. It holds 6 reactions.

1. Cobinamide adenyltransferase (CBIAT), EC 2.5.1.17
   ATP + Cobinamide + H+ <=> Adenosyl cobinamide + triphosphate(5-)  (cytosol)
   MetaNetX MNXR81868

2. Adenosyl cobinamide kinase (ADOCBIK), EC 2.7.1.156
   Adenosyl cobinamide + ATP => Adenosyl cobinamide phosphate + ADP + H+  (cytosol)
   MetaNetX MNXR81559

3. Adenosyl cobinamide phosphate guanyltransferase (ACBIPGT), EC 2.7.1.156
   Adenosyl cobinamide phosphate + GTP + H+ => Adenosine-GDP-cobinamide + Diphosphate  (cytosol)
   MetaNetX MNXR356

4. Adenosylcobalamin 5-phosphate synthase (ADOCBLS), EC 3.1.3.73
   Adenosine-GDP-cobinamide + N1-(alpha-D-ribosyl)-5,6-dimethylbenzimidazole => Adenosylcobalamin + GMP + H+  (cytosol)
   MetaNetX MNXR81563

5. Oxygen Independent coproporphyrinogen-III oxidase (CPPPGO2), EC 1.3.99.22
   2 S-Adenosyl-L-methionine + Coproporphyrinogen III => 2 CO2 + 2 5-Deoxyadenosine + 2 L-methionine + Protoporphyrinogen IX  (cytosol)
   MetaNetX MNXR1273

6. alpha-ribazole 5-phosphate phosphatase (RZ5PP), EC 3.1.3.-
   N1-(5-Phospho-alpha-D-ribosyl)-5,6-dimethylbenzimidazole + H2O => phosphate + N1-(alpha-D-ribosyl)-5,6-dimethylbenzimidazole  (cytosol)
   MetaNetX MNXR4671